A KEGG organism pathway
Organism: Phocoena sinus (vaquita) (Eukaryotes > Animals > Mammals > Artiodactyla)
The steps and any description are KEGG's general ones. This genome's genes are matched to them by orthology.

Interactions and regulation (reference wiring, genes placed by orthology):
* Key: -> activation, -| inhibition, => induced expression, =| repressed expression, --- binding, -+- dissociation, ..> indirect effect, -/- lost interaction, ... state change.
* PTPRC -> LCK; FYN (dephosphorylation)
* FYN -> LCK; 116764531 [ZAP70] (phosphorylation)
* LCK -> 116764531 [ZAP70] (phosphorylation)
* 116764531 [ZAP70] --- CD247; DLG1
* 116764531 [ZAP70] -> MAPK12 group (MAPK12, MAPK11, MAPK13, MAPK14); LAT; LCP2 (phosphorylation)
* CD247 --- FYN (phosphorylation)
* DLG1 --- MAPK12 group
* MAPK12 group -> NFATC2/NFATC1/NFATC3 (indirect effect)
* NFATC2/NFATC1/NFATC3 => IL2; IL4; IL5; IL10; IFNG; CSF2; TNF; CDK4
* LAT --- GRAP2
* GRAP2 --- LCP2
* CD4/CD8A/CD8B --- LCK
* CD3E --- FYN (phosphorylation)
* CBLB -| LCK; FYN (ubiquitination)
* CBLB -| 116764531 [ZAP70] (ubiquitination)
* NCK1/NCK2/116753370 [NCK1] --- LCP2
* NCK1/NCK2/116753370 [NCK1] -> PAK1 group (PAK1, PAK2, PAK3, PAK4, PAK5, PAK6) (phosphorylation)
* GRB2 --- LAT
* GRB2 -> SOS2/SOS1
* SOS2/SOS1 -> RASGRP1
* RASGRP1 -> HRAS group (HRAS, KRAS, NRAS, 116751649 [HRAS])
* HRAS group ..> FOS/JUN
* HRAS group -> RAF1
* RAF1 -> MAP2K1/MAP2K2 (phosphorylation)
* MAP2K1/MAP2K2 -> MAPK1/MAPK3 (phosphorylation)
* MAPK1/MAPK3 -> FOS/JUN (phosphorylation)
* FOS/JUN => IL2; IL4; IL5; IL10; IFNG; CSF2; TNF; CDK4
* ITK/TEC --- LCP2
* ITK/TEC -> VAV3/VAV1/VAV2; PLCG1 (phosphorylation)
* VAV3/VAV1/VAV2 --- LCP2
* VAV3/VAV1/VAV2 -> CDC42/RHOA
* PLCG1 --- LCP2; LAT
* PLCG1 is linked to PRKCQ and RASGRP1 via Diacylglycerol
* PLCG1 -> D-myo-Inositol 1,4,5-trisphosphate
* PRKCQ -> MAP3K7
* PRKCQ -> CARD11 (phosphorylation)
* MAP3K7 -> IKBKB (phosphorylation)
* IKBKB phosphorylates NFKBIB/NFKBIA/NFKBIE
* NFKBIB/NFKBIA/NFKBIE -+- NFKB1/RELA
* NFKB1/RELA => IL2; IL4; IL5; IL10; IFNG; CSF2; TNF; CDK4
* Calcium cation -> PPP3CB group (PPP3CB, PPP3CA, PPP3CC, PPP3R2, PPP3R1)
* PPP3CB group -> NFATC2/NFATC1/NFATC3 (dephosphorylation)
* PTPN6/PTPN11/116744012 [PTPN11] --- PDCD1; CTLA4
* PTPN6/PTPN11/116744012 [PTPN11] -| 116764531 [ZAP70]; CD247; PIK3CD group (PIK3CD, PIK3CB, PIK3CA, PIK3R1, PIK3R2, 116742613 [PIK3R1_2_3]) (dephosphorylation)
* PDCD1 -> PPP2CB group (PPP2CB, PPP2CA, PPP2R1A, PPP2R1B, PPP2R2D, PPP2R2B, PPP2R2C, PPP2R2A, PPP2R3B, PPP2R3C, PPP2R3A, PPP2R5C, PPP2R5E, PPP2R5A, PPP2R5B, PPP2R5D, 116746197 [PPP2R2])
* PPP2CB group -| AKT2/AKT1/AKT3 (dephosphorylation)
* AKT2/AKT1/AKT3 -| GSK3B (phosphorylation)
* AKT2/AKT1/AKT3 -> MAP3K8 (phosphorylation)
* MAP3K8 -> MAP3K14 (phosphorylation)
* MAP3K14 -> the complex of IKBKB + IKBKG + CHUK (phosphorylation)
* GSK3B -| NFATC2/NFATC1/NFATC3 (phosphorylation)
* PIK3CD group is linked to AKT2/AKT1/AKT3 via Phosphatidylinositol-3,4,5-trisphosphate
* PIK3CD group is linked to PDPK1 (relation type not given)
* PDPK1 -> AKT2/AKT1/AKT3 (phosphorylation)
* BCL10 --- MAP3K7
* the complex of MALT1 + BCL10 + CARD11 -> IKBKG (ubiquitination)
* MAP2K7 -> MAP3K7; MAPK8/MAPK9/MAPK10 (phosphorylation)
* MAPK8/MAPK9/MAPK10 -> FOS/JUN (phosphorylation)
* ICOS -> CD40LG; PIK3CD group
* CD28 -> GRB2; PIK3CD group

Genes:
* PIK3CD (116751286): phosphatidylinositol 4,5-bisphosphate 3-kinase catalytic subunit delta isoform isoform X1 [K00922; EC 2.7.1.153]
* PIK3CB (116752953): phosphatidylinositol 4,5-bisphosphate 3-kinase catalytic subunit beta isoform isoform X1 [K00922; EC 2.7.1.153]
* PIK3CA (116752990): phosphatidylinositol 4,5-bisphosphate 3-kinase catalytic subunit alpha isoform [K00922; EC 2.7.1.153]
* PLCG1 (116740089): 1-phosphatidylinositol 4,5-bisphosphate phosphodiesterase gamma-1 isoform X1 [K01116; EC 3.1.4.11]
* CDK4 (116760381): cyclin-dependent kinase 4 isoform X1 [K02089; EC 2.7.11.22]
* NFKB1 (116754222): nuclear factor NF-kappa-B p105 subunit isoform X1 [K02580]
* NFKBIB (116743662): NF-kappa-B inhibitor beta [K02581]
* 116742613: phosphoinositide-3-kinase regulatory subunit alpha/beta/delta [K02649]
* PIK3R1 (116750604): phosphatidylinositol 3-kinase regulatory subunit alpha isoform X1 [K02649]
* PIK3R2 (116751944): phosphatidylinositol 3-kinase regulatory subunit beta [K02649]
* 116751649: uncharacterized protein LOC116751649 [K02833]
* HRAS (116757893): GTPase HRas isoform X1 [K02833]
* GSK3B (116752844): glycogen synthase kinase-3 beta isoform X1 [K03083; EC 2.7.11.26]
* SOS2 (116747062): son of sevenless homolog 2 [K03099]
* SOS1 (116764289): son of sevenless homolog 1 isoform X1 [K03099]
* TNF (116762489): tumor necrosis factor [K03156]
* CD40LG (116748020): CD40 ligand [K03161]
* PPP2R1A (116743774): serine/threonine-protein phosphatase 2A 65 kDa regulatory subunit A alpha isoform isoform X1 [K03456]
* PPP2R1B (116757415): serine/threonine-protein phosphatase 2A 65 kDa regulatory subunit A beta isoform isoform X1 [K03456]
* PPP3CB (116741444): serine/threonine-protein phosphatase 2B catalytic subunit beta isoform isoform X1 [K04348; EC 3.1.3.16]
* PPP3CA (116753887): serine/threonine-protein phosphatase 2B catalytic subunit alpha isoform isoform X1 [K04348; EC 3.1.3.16]
* PPP3CC (116755228): serine/threonine-protein phosphatase 2B catalytic subunit gamma isoform isoform X1 [K04348; EC 3.1.3.16]
* RASGRP1 (116749524): RAS guanyl-releasing protein 1 isoform X1 [K04350]
* PPP2R2D (116741434): serine/threonine-protein phosphatase 2A 55 kDa regulatory subunit B delta isoform isoform X1 [K04354]
* 116746197: LOW QUALITY PROTEIN: serine/threonine-protein phosphatase 2A 55 kDa regulatory subunit B beta isoform-like [K04354]
* PPP2R2B (116752026): serine/threonine-protein phosphatase 2A 55 kDa regulatory subunit B beta isoform isoform X1 [K04354]
* PPP2R2C (116754762): protein phosphatase 2, regulatory subunit B, gamma isoform X1 [K04354]
* PPP2R2A (116755706): serine/threonine-protein phosphatase 2A 55 kDa regulatory subunit B alpha isoform isoform X1 [K04354]
* GRB2 (116746378): growth factor receptor-bound protein 2 [K04364]
* RAF1 (116761625): RAF proto-oncogene serine/threonine-protein kinase isoform X1 [K04366; EC 2.7.11.1]
* MAP2K1 (116747589): LOW QUALITY PROTEIN: dual specificity mitogen-activated protein kinase kinase 1 [K04368; EC 2.7.12.2]
* MAP2K2 (116751189): dual specificity mitogen-activated protein kinase kinase 2 [K04369; EC 2.7.12.2]
* MAPK1 (116738910): mitogen-activated protein kinase 1 [K04371; EC 2.7.11.24]
* MAPK3 (116740620): mitogen-activated protein kinase 3 isoform X1 [K04371; EC 2.7.11.24]
* FOS (116749519): proto-oncogene c-Fos [K04379]
* PPP2CB (116746674): serine/threonine-protein phosphatase 2A catalytic subunit beta isoform [K04382; EC 3.1.3.16]
* PPP2CA (116750919): serine/threonine-protein phosphatase 2A catalytic subunit alpha isoform [K04382; EC 3.1.3.16]
* CDC42 (116752435): cell division control protein 42 homolog [K04393]
* PAK1 (116758470): serine/threonine-protein kinase PAK 1 isoform X1 [K04409; EC 2.7.11.1]
* PAK2 (116753239): serine/threonine-protein kinase PAK 2 [K04410; EC 2.7.11.1]
* MAP3K8 (116748892): mitogen-activated protein kinase kinase kinase 8 isoform X1 [K04415; EC 2.7.11.25]
* MAP3K7 (116763242): LOW QUALITY PROTEIN: mitogen-activated protein kinase kinase kinase 7 [K04427; EC 2.7.11.25]
* MAP2K7 (116750630): dual specificity mitogen-activated protein kinase kinase 7 isoform X1 [K04431; EC 2.7.12.2]
* MAPK8 (116741257): mitogen-activated protein kinase 8 isoform X1 [K04440; EC 2.7.11.24]
* MAPK9 (116751302): mitogen-activated protein kinase 9 isoform X1 [K04440; EC 2.7.11.24]
* MAPK10 (116754735): mitogen-activated protein kinase 10 isoform X1 [K04440; EC 2.7.11.24]
* MAPK12 (116760605): mitogen-activated protein kinase 12 isoform X1 [K04441; EC 2.7.11.24]
* MAPK11 (116760782): mitogen-activated protein kinase 11 isoform X1 [K04441; EC 2.7.11.24]
* MAPK13 (116762796): mitogen-activated protein kinase 13 isoform X1 [K04441; EC 2.7.11.24]
* MAPK14 (116762798): mitogen-activated protein kinase 14 isoform X1 [K04441; EC 2.7.11.24]
* NFATC1 (116765202): nuclear factor of activated T-cells, cytoplasmic 1 isoform X1 [K04446]
* JUN (116761115): transcription factor AP-1 [K04448]
* AKT2 (116743673): RAC-beta serine/threonine-protein kinase [K04456; EC 2.7.11.1]
* AKT1 (116748950): RAC-alpha serine/threonine-protein kinase isoform X1 [K04456; EC 2.7.11.1]
* AKT3 (116759669): RAC-gamma serine/threonine-protein kinase isoform X1 [K04456; EC 2.7.11.1]
* MAP3K14 (116745052): mitogen-activated protein kinase kinase kinase 14 [K04466; EC 2.7.11.25]
* CHUK (116741676): inhibitor of nuclear factor kappa-B kinase subunit alpha isoform X1 [K04467; EC 2.7.11.10]
* RHOA (116762804): transforming protein RhoA isoform X1 [K04513]
* IFNG (116760539): interferon gamma [K04687]
* NFKBIA (116749797): NF-kappa-B inhibitor alpha [K04734]
* RELA (116758150): transcription factor p65 isoform X1 [K04735]
* CSF2 (116751328): granulocyte-macrophage colony-stimulating factor [K05427]
* IL5 (116751662): interleukin-5 [K05428]
* IL2 (116754231): interleukin-2 [K05429]
* IL4 (116751393): interleukin-4 [K05430]
* IL10 (116757459): interleukin-10 [K05443]
* PTPN6 (116760131): tyrosine-protein phosphatase non-receptor type 6 [K05697; EC 3.1.3.48]
* FYN (116763801): tyrosine-protein kinase Fyn isoform X1 [K05703; EC 2.7.10.2]
* VAV3 (116748371): guanine nucleotide exchange factor VAV3 [K05730]
* VAV1 (116751236): proto-oncogene vav isoform X1 [K05730]
* VAV2 (116755111): guanine nucleotide exchange factor VAV2 isoform X1 [K05730]
* PAK3 (116747530): serine/threonine-protein kinase PAK 3 isoform X1 [K05733; EC 2.7.11.1]
* PAK4 (116744322): serine/threonine-protein kinase PAK 4 isoform X1 [K05734; EC 2.7.11.1]
* PAK6 (116749072): serine/threonine-protein kinase PAK 6 [K05735; EC 2.7.11.1]
* PAK5 (116740333): serine/threonine-protein kinase PAK 5 [K05736; EC 2.7.11.1]
* LCK (116759447): tyrosine-protein kinase Lck [K05856; EC 2.7.10.2]
* NFKBIE (116761653): NF-kappa-B inhibitor epsilon [K05872]
* PPP3R2 (116755488): LOW QUALITY PROTEIN: calcineurin subunit B type 2 [K06268]
* PPP3R1 (116764139): calcineurin subunit B type 1 [K06268]
* PDPK1 (116739722): 3-phosphoinositide-dependent protein kinase 1 [K06276; EC 2.7.11.1]
* CD3D (116758073): T-cell surface glycoprotein CD3 delta chain isoform X1 [K06450]
* CD3E (116758072): T-cell surface glycoprotein CD3 epsilon chain [K06451]
* CD3G (116757328): T-cell surface glycoprotein CD3 gamma chain [K06452]
* CD247 (116749538): T-cell surface glycoprotein CD3 zeta chain isoform X1 [K06453]
* CD4 (116761015): T-cell surface glycoprotein CD4 [K06454]
* CD8A (116764558): T-cell surface glycoprotein CD8 alpha chain [K06458]
* CD8B (116764800): T-cell surface glycoprotein CD8 beta chain [K06459]
* CD28 (116757116): T-cell-specific surface glycoprotein CD28 [K06470]
* PTPRC (116753428): receptor-type tyrosine-protein phosphatase C isoform X1 [K06478; EC 3.1.3.48]
* CTLA4 (116756618): cytotoxic T-lymphocyte-associated protein 4 [K06538]
* ICOS (116757144): inducible T-cell co-stimulator [K06713]
* PDCD1 (116757171): programmed cell death protein 1 [K06744]
* IKBKB (116746707): inhibitor of nuclear factor kappa-B kinase subunit beta isoform X1 [K07209; EC 2.7.11.10]
* IKBKG (116747398): NF-kappa-B essential modulator isoform X1 [K07210]
* 116744012: tyrosine-protein phosphatase non-receptor type 11-like isoform X1 [K07293; EC 3.1.3.48]
* PTPN11 (116765123): tyrosine-protein phosphatase non-receptor type 11 isoform X1 [K07293; EC 3.1.3.48]
* 116764531: tyrosine-protein kinase ZAP-70 [K07360; EC 2.7.10.2]
* LCP2 (116752089): lymphocyte cytosolic protein 2 isoform X1 [K07361]
* LAT (116740145): linker for activation of T-cells family member 1 isoform X1 [K07362]
* ITK (116751629): tyrosine-protein kinase ITK/TSK isoform X1 [K07363; EC 2.7.10.2]
* TEC (116754243): tyrosine-protein kinase Tec isoform X1 [K07364; EC 2.7.10.2]
* NCK1 (116752937): cytoplasmic protein NCK1 isoform X1 [K07365]
* 116753370: LOW QUALITY PROTEIN: cytoplasmic protein NCK1-like [K07365]
* GRAP2 (116760926): GRB2-related adaptor protein 2 [K07366]
* CARD11 (116739808): caspase recruitment domain-containing protein 11 isoform X1 [K07367]
* BCL10 (116740606): B-cell lymphoma/leukemia 10 [K07368]
* MALT1 (116765094): mucosa-associated lymphoid tissue lymphoma translocation protein 1 isoform X1 [K07369; EC 3.4.22.-]
* KRAS (116760326): GTPase KRas isoform X1 [K07827]
* NRAS (116739088): GTPase NRas [K07828]
* PPP2R3B (116747993): serine/threonine-protein phosphatase 2A regulatory subunit B'' subunit beta isoform X1 [K11583]
* PPP2R3C (116748480): serine/threonine-protein phosphatase 2A regulatory subunit B'' subunit gamma isoform X1 [K11583]
* PPP2R3A (116753268): serine/threonine-protein phosphatase 2A regulatory subunit B'' subunit alpha [K11583]
* PPP2R5C (116746995): serine/threonine-protein phosphatase 2A 56 kDa regulatory subunit gamma isoform isoform X1 [K11584]
* PPP2R5E (116748702): LOW QUALITY PROTEIN: serine/threonine-protein phosphatase 2A 56 kDa regulatory subunit epsilon isoform [K11584]
* PPP2R5A (116751199): serine/threonine-protein phosphatase 2A 56 kDa regulatory subunit alpha isoform [K11584]
* PPP2R5B (116758459): serine/threonine-protein phosphatase 2A 56 kDa regulatory subunit beta isoform isoform X1 [K11584]
* PPP2R5D (116761517): serine/threonine-protein phosphatase 2A 56 kDa regulatory subunit delta isoform isoform X1 [K11584]
* DLG1 (116752867): disks large homolog 1 isoform X1 [K12076]
* NFATC2 (116740306): nuclear factor of activated T-cells, cytoplasmic 2 isoform X1 [K17332]
* NFATC3 (116744362): nuclear factor of activated T-cells, cytoplasmic 3 isoform X1 [K17333]
* PRKCQ (116749251): protein kinase C theta type [K18052; EC 2.7.11.13]
* NCK2 (116763881): cytoplasmic protein NCK2 isoform X1 [K19862]
* CBLB (116753251): E3 ubiquitin-protein ligase CBL-B isoform X1 [K22517; EC 2.3.2.27]

Name of this pathway: T cell receptor signaling pathway - Phocoena sinus (vaquita)
KEGG pathway psiu04660
Class: Organismal Systems > Immune system
